One subsystem of Gut microbiome atlas model msp_0095, a genome-scale metabolic model of unclassified Ruminococcaceae (metagenomic species pangenome msp_0095): 10 reactions.
The model file names no subsystems; reactions are grouped by the subsystem or pathway that their identifiers have in BiGG, VMH, KEGG or MetaCyc, so a group may be only a fragment of its pathway.

1. 5'-deoxy-5-fluorocytidine aminohydrolase, EC 3.5.4.5
   NH3 + Doxifluridine => H2O + H+ + 5'-Deoxy-5-fluorocytidine  (cytosol)

2. 5,6-dihydro-5-fluorouracil amidohydrolase, EC 3.5.2.2
   H2O + 5-Fluorodihydrouracil => H+ + 2-Fluoro-3-ureidopropionic acid  (cytosol)

3. 5-fluorouridine monophosphate:diphosphate, EC 2.4.2.10
   PRPP + 5-FU => PPi + 5-Fluorouridine monophosphate  (cytosol)

4. ATP:5-fluorouridine 5'-phosphotransferase, EC 2.7.1.48
   ATP + 5-Fluorouridine <=> ADP + 5-Fluorouridine monophosphate  (cytosol)

5. ATP:5-fluorodeoxyuridine 5'-phosphotransferase, EC 2.7.1.21
   ATP + Floxuridine => ADP + 5-Fluorodeoxyuridine monophosphate  (cytosol)

6. 6-thioinosine 5'-monophosphate:diphosphate, EC 2.4.2.8
   PRPP + Mercaptopurine <=> PPi + 6-Thioinosine 5'-monophosphate  (cytosol)

7. 6-thioinosine 5'-monophosphate:NAD+ oxidoreductase, EC 1.1.1.205
   H2O + NAD + 6-Thioinosine 5'-monophosphate <=> NADH + H+ + 6-Thioxanthine 5'-monophosphate  (cytosol)

8. 6-methylthiopurine 5'-monophosphate ribonucleotide:diphosphate, EC 2.4.2.8
   PRPP + 6-Methylmercaptopurine => PPi + 6-Methylthioinosine-5'-monophosphate  (cytosol)

9. 6-thioguanosine monophosphate:diphosphate, EC 2.4.2.8
   PRPP + Thioguanine <=> PPi + 6-Thioguanosine monophosphate  (cytosol)

10. 6-thioxanthine 5'-monophosphate:L-glutamine amido-ligase, EC 6.3.5.2
   PPi + AMP + L-Glutamate + H+ + 6-Thioguanosine monophosphate => H2O + ATP + L-Glutamine + 6-Thioxanthine 5'-monophosphate  (cytosol)

Subsystem: Drug metabolism - other enzymes